A KEGG organism pathway
Organism: Vigna umbellata (ricebean) (Eukaryotes > Plants > Eudicots > Pea family)
The steps and any description are KEGG's general ones. This genome's genes are matched to them by orthology.

[Reaction sequence 1]
Step 1: Pantothenate => D-4'-Phosphopantothenate. ATP + Pantothenate <=> ADP + D-4'-Phosphopantothenate (R03018, EC 2.7.1.33). Catalysed by type II pantothenate kinase: PANK1 (124821718), 124842140.
Step 2: D-4'-Phosphopantothenate => (R)-4'-Phosphopantothenoyl-L-cysteine. ATP + D-4'-Phosphopantothenate + L-Cysteine <=> AMP + Diphosphate + (R)-4'-Phosphopantothenoyl-L-cysteine (R04230, EC 6.3.2.51). Catalysed by phosphopantothenate---cysteine ligase (ATP): 124846063.
Step 3: (R)-4'-Phosphopantothenoyl-L-cysteine => Pantetheine 4'-phosphate. (R)-4'-Phosphopantothenoyl-L-cysteine <=> Pantetheine 4'-phosphate + CO2 (R03269, EC 4.1.1.36). Catalysed by phosphopantothenoylcysteine decarboxylase: 124820396, 124821411, 124823580, 124848433.
Step 4: Pantetheine 4'-phosphate <=> Dephospho-CoA. ATP + Pantetheine 4'-phosphate <=> Diphosphate + Dephospho-CoA (R03035, EC 2.7.7.3). Catalysed by pantetheine-phosphate adenylyltransferase: 124830071.
Step 5: Dephospho-CoA => CoA. ATP + Dephospho-CoA <=> ADP + CoA (R00130, EC 2.7.1.24). Catalysed by dephospho-CoA kinase: 124828123.

[Reaction sequence 2]
Step 1: Uracil <=> 5,6-Dihydrouracil. 5,6-Dihydrouracil + NADP+ <=> Uracil + NADPH + H+ (R00978, EC 1.3.1.2). Catalysed by dihydropyrimidine dehydrogenase (NADP+): PYD1 (124829698).
Step 2: 5,6-Dihydrouracil => 3-Ureidopropionate. 5,6-Dihydrouracil + H2O <=> 3-Ureidopropionate (R02269, EC 3.5.2.2). Catalysed by dihydropyrimidinase: 124846542.
Step 3: 3-Ureidopropionate => beta-Alanine. 3-Ureidopropionate + H2O <=> beta-Alanine + CO2 + Ammonia (R00905, EC 3.5.1.6). Catalysed by beta-ureidopropionase: BETA-UP (124827619).
Step 4: New starting compound: Thymine => (R)-5,6-Dihydrothymine. (R)-5,6-Dihydrothymine + NADP+ <=> Thymine + NADPH + H+ (R01415, EC 1.3.1.2). Catalysed by dihydropyrimidine dehydrogenase (NADP+): PYD1.
Step 5: (R)-5,6-Dihydrothymine => (R)-3-Ureidoisobutyrate. (R)-5,6-Dihydrothymine + H2O <=> (R)-3-Ureidoisobutyrate (R03055, EC 3.5.2.2). Catalysed by dihydropyrimidinase: 124846542.
Step 6: (R)-3-Ureidoisobutyrate => (R)-3-Amino-2-methylpropanoate. (R)-3-Ureidoisobutyrate + H2O <=> (R)-3-Amino-2-methylpropanoate + CO2 + Ammonia (R04666, EC 3.5.1.6). Catalysed by beta-ureidopropionase: BETA-UP.

[Further reactions]
  L-Valine <=> 3-Methyl-2-oxobutanoic acid. L-Valine + 2-Oxoglutarate <=> 3-Methyl-2-oxobutanoic acid + L-Glutamate (R01214, EC 2.6.1.42). Catalysed by branched-chain amino acid aminotransferase: 124822167, 124822178, 124830352, 124830353, 124830355, 124830357, 124843468.
  (R)-Pantoate + beta-Alanine => Pantothenate. ATP + (R)-Pantoate + beta-Alanine <=> AMP + Diphosphate + Pantothenate (R02473, EC 6.3.2.1). Catalysed by pantoate--beta-alanine ligase: 124840451.
  Spermine => 3-Aminopropanal. Spermine + Oxygen + H2O <=> Spermidine + 3-Aminopropanal + Hydrogen peroxide (R09076, EC 1.5.3.17). Catalysed by polyamine oxidase: 124830148, PAO4 (124830736), 124835321, 124847382.
  3-Aminopropanal => beta-Alanine. 3-Aminopropanal + NAD+ + H2O <=> beta-Alanine + NADH + H+ (R00904, EC 1.2.1.3). Catalysed by aldehyde dehydrogenase (NAD+): ALDH3F1 (124819873), 124823127, 124825196, 124829944, 124832332, 124833004, 124834421, 124838651, 124839476, 124848699.
  Pantetheine 4'-phosphate <=> Dephospho-CoA. Dephospho-CoA + H2O <=> Pantetheine 4'-phosphate + AMP (R03036, EC 3.6.1.9). Catalysed by ectonucleotide pyrophosphatase/phosphodiesterase family member 1/3: LOC124845738 (124845738).
  CoA + Apo-[acyl-carrier protein] => Acyl-carrier protein + Adenosine 3',5'-bisphosphate. CoA + Apo-[acyl-carrier protein] <=> Adenosine 3',5'-bisphosphate + Acyl-carrier protein (R01625, EC 2.7.8.-). Catalysed by 4'-phosphopantetheinyl transferase: 124834074, 124841811, 124841815.
  Pyruvate => (S)-2-Acetolactate. (S)-2-Acetolactate + CO2 <=> 2 Pyruvate (R00226, EC 2.2.1.6). Catalysed by acetolactate synthase I/II/III large subunit: 124830190, 124836781; acetolactate synthase I/III small subunit: 124846787.
  (S)-2-Acetolactate => (R)-2,3-Dihydroxy-3-methylbutanoate. (R)-2,3-Dihydroxy-3-methylbutanoate + NADP+ <=> (S)-2-Acetolactate + NADPH + H+ (R04439, EC 1.1.1.86). Catalysed by ketol-acid reductoisomerase: 124824921, 124840819.
  (R)-2,3-Dihydroxy-3-methylbutanoate => 3-Methyl-2-oxobutanoic acid. (R)-2,3-Dihydroxy-3-methylbutanoate <=> 3-Methyl-2-oxobutanoic acid + H2O (R04441, EC 4.2.1.9). Catalysed by dihydroxy-acid dehydratase: 124832579.
  Pantetheine => Pantetheine 4'-phosphate. ATP + Pantetheine <=> ADP + Pantetheine 4'-phosphate (R02971, EC 2.7.1.33). Catalysed by type II pantothenate kinase: PANK1, 124842140.
  N-((R)-Pantothenoyl)-L-cysteine => (R)-4'-Phosphopantothenoyl-L-cysteine. ATP + N-((R)-Pantothenoyl)-L-cysteine <=> ADP + (R)-4'-Phosphopantothenoyl-L-cysteine (R04391, EC 2.7.1.33). Catalysed by type II pantothenate kinase: PANK1, 124842140.

[Compounds on the reference map, across all species]
CoA; Pyruvate; L-Aspartate; Adenosine 3',5'-bisphosphate; L-Cysteine; beta-Alanine; Uracil; 3-Methyl-2-oxobutanoic acid; L-Valine; Acyl-carrier protein; 5,6-Dihydrouracil; (R)-Pantoate; Spermine; Pantetheine; Pantothenate; Dephospho-CoA; 2-Dehydropantoate; (R)-4-Dehydropantoate; (R)-3,3-Dimethylmalate; Pantetheine 4'-phosphate; 3-Ureidopropionate; D-4'-Phosphopantothenate; Apo-[acyl-carrier protein]; N-((R)-Pantothenoyl)-L-cysteine; (R)-2,3-Dihydroxy-3-methylbutanoate; (R)-4'-Phosphopantothenoyl-L-cysteine; 3-Aminopropanal; Pantothenol; (S)-2-Acetolactate; (R)-4-Phosphopantoate

This pathway is Pantothenate and CoA biosynthesis - Vigna umbellata (ricebean).
KEGG pathway vum00770
Class: Metabolism > Metabolism of cofactors and vitamins

[Modules complete in this genome]
  Valine/isoleucine biosynthesis, pyruvate => valine / 2-oxobutanoate => isoleucine (M00019)
  Pyrimidine degradation, uracil => beta-alanine, thymine => 3-aminoisobutanoate (M00046)
  Coenzyme A biosynthesis, pantothenate => CoA (M00120)

[Related pathways]
  Glycolysis / Gluconeogenesis; Pyrimidine metabolism; Alanine, aspartate and glutamate metabolism; Cysteine and methionine metabolism; Arginine and proline metabolism; beta-Alanine metabolism; Propanoate metabolism
